# Mismatch repair - Mycobacterium tuberculosis H37Rv
KEGG pathway mtv03430
Organism: Mycobacterium tuberculosis H37Rv (Prokaryotes > Bacteria > Actinomycetota > Mycobacterium)
Genes are placed on KEGG's reference pathway by orthology. The organism may not use every step.
Class: Genetic Information Processing > Replication and repair

## Genes
  RVBD_0949: ATP-dependent DNA helicase II UvrD1 [K03657; EC 5.6.2.4]
  RVBD_3198c: ATP-dependent DNA helicase II UvrD2 [K03657; EC 5.6.2.4]
  RVBD_3201c: DNA helicase II/ATP-dependent DNA helicase PcrA [K03657; EC 5.6.2.4]
  RVBD_1108c: exodeoxyribonuclease VII large subunit XseA [K03601; EC 3.1.11.6]
  RVBD_1107c: exodeoxyribonuclease VII small subunit XseB [K03602; EC 3.1.11.6]
  RVBD_0054: single-strand DNA-binding protein Ssb [K03111]
  RVBD_2478c: single-strand DNA-binding protein [K03111]
  RVBD_1547: DNA polymerase III alpha subunit DnaE1 [K02337; EC 2.7.7.7]
  RVBD_0002: DNA polymerase III DnaN [K02338; EC 2.7.7.7]
  RVBD_3721c: DNA polymerase III DnaZ/X [K02343; EC 2.7.7.7]
  RVBD_2413c: DNA polymerase III delta subunit [K02340; EC 2.7.7.7]
  RVBD_3644c: DNA polymerase III delta subunit [K02341; EC 2.7.7.7]
  RVBD_2191: exonuclease, DNA polymerase III, epsilon subunit [K02342; EC 2.7.7.7]
  RVBD_3711c: DNA polymerase III epsilon subunit DnaQ [K02342; EC 2.7.7.7]
  RVBD_3014c: DNA ligase LigA [K01972; EC 6.5.1.2]
